MapMan bin: Cell cycle organisation > cell cycle control > regulation > MuvB/DREAM regulatory complexes > component ALY
Species: Trochodendron aralioides
Database: MapMan bin assignment (PLAZA 5.0)
Identifier: 13.1.2.1.1
Parent bin: Cell cycle organisation > cell cycle control > regulation > MuvB/DREAM regulatory complexes

Genes assigned to this bin (2):
- TAR365G0296
- TAR633G0752
